Organism: Beta vulgaris subsp. vulgaris
Source: MapMan bin assignment (MapMan store resource 534)

Genes assigned to this bin (8):
bv1_015770_ojha, bv2_024150_uuyq, bv5_109710_mfgh, bv6_130720_rkjk, bv6_135680_edzg, bv7_174860_kqij, bv8_182240_kmxf, bv9_203950_yfks

MapMan bin: RNA biosynthesis > transcriptional regulation > Homeobox  transcription factor superfamily > transcription factor (WOX)
Identifier: 15.5.3.6
Parent bin: RNA biosynthesis > transcriptional regulation > Homeobox  transcription factor superfamily
